Organism: Martelella radicis. Proteins placed by automatic annotation (unreviewed entries).

Member: phosphatidylglycerol--prolipoprotein diacylglyceryl transferase (EC 2.5.1.145). Genes: lgt (GGR30_001404, A0A7W6KKE8)
  L-cysteinyl-[prolipoprotein] + a 1,2-diacyl-sn-glycero-3-phospho-(1'-sn-glycerol) = an S-1,2-diacyl-sn-glyceryl-L-cysteinyl-[prolipoprotein] + sn-glycerol 1-phosphate + H(+) [RHEA:56712]

Pathway: lipoprotein biosynthesis (diacylglyceryl transfer) (protein modification) in Martelella radicis.
